A KEGG organism pathway
Organism: Tsukamurella paurometabola (Prokaryotes > Bacteria > Actinomycetota > Tsukamurella)
The steps and any description are KEGG's general ones. This genome's genes are matched to them by orthology.

[Reactions]
  Chorismate <=> Isochorismate (R01717, EC 5.4.4.2). Catalysed by isochorismate synthase: Tpau_3683.
  Isochorismate => (2S,3S)-2,3-Dihydro-2,3-dihydroxybenzoate. Isochorismate + H2O <=> (2S,3S)-2,3-Dihydro-2,3-dihydroxybenzoate + Pyruvate (R03037, EC 3.3.2.1). Catalysed by bifunctional isochorismate lyase / aryl carrier protein: Tpau_3684.
  (2S,3S)-2,3-Dihydro-2,3-dihydroxybenzoate => 2,3-Dihydroxybenzoate. (2S,3S)-2,3-Dihydro-2,3-dihydroxybenzoate + NAD+ <=> 2,3-Dihydroxybenzoate + NADH + H+ (R01505, EC 1.3.1.28). Catalysed by 2,3-dihydro-2,3-dihydroxybenzoate dehydrogenase: Tpau_3686.
  2,3-Dihydroxybenzoate => Enterochelin. 6 ATP + 3 2,3-Dihydroxybenzoate + 3 L-Serine <=> Enterochelin + 6 AMP + 6 Diphosphate (R07644, EC 6.3.2.14). Catalysed by bifunctional isochorismate lyase / aryl carrier protein: Tpau_3684; enterobactin synthetase component D / holo-[acyl-carrier protein] synthase: Tpau_1726; 2,3-dihydroxybenzoate---[aryl-carrier protein] ligase: Tpau_3685.
  Isochorismate => Salicylate. Isochorismate <=> Salicylate + Pyruvate (R06602, EC 4.2.99.21). Catalysed by salicylate synthetase: Tpau_4330.

[Other genes on the map]
  Tpau_3693: amino acid adenylation domain protein [K04780; EC 6.2.1.66]
  Tpau_4331: mycobactin salicyl-AMP ligase [K04787; EC 6.3.2.-]
  Tpau_4326: mycobactin phenyloxazoline synthetase [K04788]
  Tpau_4320: mycobactin peptide synthetase MbtE [K04789]
  Tpau_4322: mycobactin polyketide synthetase MbtC [K04790]
  Tpau_4321: mycobactin polyketide synthetase MbtD [K04791]
  Tpau_4319: mycobactin peptide synthetase MbtF [K04792]
  Tpau_4325: mycobactin lysine-N-oxygenase [K04793]

This pathway is Biosynthesis of siderophore group nonribosomal peptides - Tsukamurella paurometabola.
KEGG pathway tpr01053
Class: Metabolism > Metabolism of terpenoids and polyketides
